Organism: Arabidopsis thaliana
Source: PlantRegMap
Method: promoter scan with the factor's binding motif, no further support

Genes with the motif in their promoter (397):
AT5G39770, NSF, AT1G15790, PRP40A, AT1G27695, AT1G27180, CYP705A8, AT5G32440, NF-YC6, ADR1-L1, ckl4, AT5G59470, AT3G08630, AT2G23200, AT1G10340, MLO14, AT3G50210, AT5G28320, AT3G48410, AT2G46160, AT1G19430, UPS5, AT1G03290, ARPC1A, AT1G67000,
AT3G57480, AT5G37210, AT5G03390, AT2G04340, AT3G09490, AT1G33930, AT2G39580, AT2G36255, TUA4, AT4G24840, AT5G43960, ALG10, AT3G06125, AT5G44400, AT3G23325, AT1G53366, ROS3, AT2G06025, AT1G35625, AT3G09680, AT2G46915, AT5G43440, AT1G44020, AT2G21550, ABCG42,
PSD2, AGP10, E2F1, AT3G58610, AT1G53635, EMB3127, AT4G15120, NUDX27, AT3G45450, RLP13, AT1G05700, AT5G25450, AT4G18000, AT1G11690, TRX5, AT5G66810, AT1G70185, APT4, AT2G46380, AT1G01990, AT4G08360, AT3G04320, AT5G45490, AT1G15740, AT5G56770,
AT3G03570, AT5G14020, AT4G11630, AT4G11930, AT2G45500, WAKL4, AT4G34035, B73, FUR1, AT5G47980, AT2G21850, AT1G10000, UGT84A4, AT5G13950, AT3G14140, AT3G13500, AT5G05400, LUL3, AT1G67540, MEE38, AT2G21090, AT1G48990, PR5K, AT1G48070, CPK27,
AT2G14835, BIA1, SUMO1, AT3G17460, AT5G41840, AT5G27020, AT1G08165, AT5G55132, AT1G16225, AT1G29179, AT5G61470, AT1G45240, AT1G53633, AT3G43890, AT3G44800, AT3G27640, AT1G24200, AT3G45180, AT5G50520, LPA1, AT3G48420, AT5G08450, RLP15, AT3G27416, AT3G04854,
AT4G00955, AT1G17610, POLA2, AT5G50630, ACO2, AT3G58600, SDH1-2, AT5G11325, FAH1, AT4G10500, AT1G34392, AT5G27010, CRK31, AT2G25250, CYCD2;1, AT4G34880, CNBT1, AT1G52440, UMAMIT37, WRKY19, AT4G25030, AT2G47820, AT1G45246, AT1G75860, AT1G76000,
CYP705A5, AT1G72870, AT3G19690, AT3G55410, AT1G34750, RTL1, AT4G12190, CRK34, AT3G15357, SDH2-3, RPM1, AT3G01740, La1, THO5, LCV3, AT1G13470, UCP3, RPL12-C, CYP705A12, SPT42, AT1G69980, AT1G72860, CYP705A32, AT5G48440, AT1G17600,
AT3G56020, AT5G19490, LECRKA4.1, AT1G43722, MES13, AT2G30660, AT5G22560, Cand6, AT3G12050, AT5G40860, AT3G12650, AT1G75870, URE, BBX13, AT2G42640, AT4G18460, AT5G10830, AT4G11940, CCP3, AT5G08460, AT5G25860, SCPL19, AT2G48000, AT5G26760, AT5G24100,
AT1G52460, AT5G41830, AT1G22330, AT1G74270, XPO1B, ROPGEF3, DEG10, AT1G53370, AT1G20875, FLA14, AT1G28790, AT3G03150, EMB2016, AT3G51440, AT1G45238, AT4G26830, AT1G25682, AT4G16195, AT4G03460, AT3G24360, AT5G26620, PHOT2, AT1G56300, AT1G78190, AT5G02370,
CAF1b, OTP86, AT1G55830, PROPEP3, AT1G20790, PDE334, AT2G33890, AT3G05727, AT1G52560, HAOX1, AT3G30235, AT3G47050, PFD6, ZTL, AT1G17330, NUDT5, CYP704A2, AT2G15300, AT1G35040, AT2G36854, OASA2, AT1G73490, AT2G04680, AT5G04730, LIL3:1,
AT5G54062, AT1G26410, AT5G54370, AT4G11540, AT4G12010, AT5G55610, AT1G05575, AT1G34040, AT2G37680, NodGS, AT5G55600, AT3G62080, AT1G66780, AT2G14635, BIO1, AT4G22630, AT3G62200, AT1G78500, AT2G40205, CYP705A9, AT5G66390, AT5G38610, AT1G63230, PnsL2, AT5G66240,
TOPP8, AT1G48080, AT1G33610, AT4G32360, AT5G44920, AT1G70810, AT3G63360, EXT-like, FKF1, AT5G28950, AT3G03560, AT5G45430, AT3G09480, AT1G52000, AT2G03630, AT3G26480, TOM22-V, CARB, AT1G56180, AT2G26370, AT1G61770, AT1G56540, AT3G27420, AT5G64540, EXPA9,
AT1G75990, AT5G09630, AT3G44400, AT3G01730, AT1G50180, AT5G10820, GAUT6, AT2G33970, AT1G51645, AT3G33393, AT1G23510, AT4G15070, HSD7, AT1G57620, AT5G09300, CYP71A20, UF3GT, AT3G07055, emb1974, AT3G43572, AT1G07473, AT3G12040, AT3G20380, AT5G59460, AT4G18465,
AT1G30910, AT3G11290, AT1G13520, AT1G27820, NRPD1A, ABCI12, AT1G45236, AT5G25440, AT2G27610, AT3G27845, PPD5, AT1G11740, AT1G07476, ML2, MYB3R-5, CYP705A13, CAT8, PUP8, LHCA2, AT5G15725, AT4G02540, DTA4, CHX17, AT1G20870, HSD4,
AT3G25510, AT1G28780, AT1G13650, NIP4;2, CYP81D3, AT1G72125, AT3G03160, AT1G02610, INT4, AT2G01400, sks4, AT1G64680, AT2G36695, AT5G45428, AT5G07340, SCRL21, AT3G56030, AT2G28960, BPEp, AT1G74280, FUT10, FIM1, LCR82, AT4G26550, CRK10,
NSN1, IIL1, RUS4, ATSAC1B, AT5G03380, AT3G44510, HEME2, ARF1, AT1G11684, AT2G27590, VIP5, AT1G66910, AT1G29600, NADP-ME4, AT5G65290, MEE39, LCR80, AT3G05685, AT3G48710, CAM9, AT1G31220, TBP1

Regulon: WRKY18 targets
Transcription factor gene: AT4G31800
Family: WRKY
Product: WRKY DNA-binding protein 18
